Organism: Lotus japonicus
Source: PlantRegMap (part 3 of 3)
Method: promoter scan with the factor's binding motif, no further support

Genes with the motif in their promoter, continued:
Lj0g3v0242629, Lj0g3v0231219, Lj1g3v4069370, Lj0g3v0082829, Lj0g3v0070229, Lj1g3v0841430, Lj1g3v0244420, Lj0g3v0097699, Lj1g3v4048430, Lj2g3v0636400, Lj0g3v0189249, Lj2g3v2509020, Lj1g3v3029350, Lj1g3v3902740, Lj2g3v2124920, Lj0g3v0089709, Lj3g3v3261430, Lj0g3v0224649, Lj4g3v1153100, Lj0g3v0034109, Lj0g3v0140339, Lj1g3v3964600, Lj0g3v0086019, Lj6g3v0607200, Lj2g3v2001420,
Lj2g3v2879480, Lj4g3v0462690, Lj1g3v2656170, Lj6g3v0521760, Lj4g3v1219430, Lj0g3v0078829, Lj4g3v3092820, Lj1g3v3768350, Lj0g3v0111909, Lj0g3v0172379, Lj3g3v3690090, Lj6g3v1214010, Lj1g3v0268960, Lj6g3v1138580, Lj4g3v0654470, Lj4g3v0473200, Lj0g3v0120349, Lj5g3v0878190, Lj0g3v0272639, Lj0g3v0148339, Lj0g3v0013619, Lj0g3v0091599, Lj1g3v0984080, Lj5g3v1605530, Lj1g3v2580760,
Lj3g3v0042060, Lj0g3v0236499, Lj0g3v0093579, Lj0g3v0045699, Lj5g3v2258220, Lj3g3v1114700, Lj0g3v0192609, Lj1g3v2580740, Lj3g3v2995860, Lj0g3v0246879, Lj0g3v0085139, Lj0g3v0082719, Lj1g3v4103690, Lj6g3v2192220, Lj0g3v0164779, Lj4g3v2801610, Lj3g3v3360750, Lj0g3v0199359, Lj5g3v0616150, Lj0g3v0141079, Lj4g3v3114350, Lj6g3v0817950, Lj2g3v1200120, Lj4g3v2139780, Lj0g3v0186419,
Lj0g3v0077919, Lj6g3v1415950, Lj3g3v1983520, Lj2g3v2085470, Lj1g3v3858550, Lj1g3v1638650, Lj1g3v0786130, Lj2g3v1985200, Lj0g3v0153309, Lj3g3v2664330, Lj4g3v1880490, Lj1g3v3975640, Lj5g3v0528760, Lj3g3v3085810, Lj0g3v0192099, Lj3g3v1665820, Lj1g3v1147250, Lj0g3v0127479, Lj5g3v2244600, Lj4g3v0879120, Lj3g3v3236640, Lj4g3v1534960, Lj1g3v2581020, Lj2g3v0878990, Lj5g3v0511010,
Lj4g3v0654420, Lj1g3v4806360, Lj6g3v1415830, Lj0g3v0067479, Lj3g3v3213300, Lj0g3v0050289, Lj2g3v1705420, Lj3g3v0290560, Lj6g3v0819030, Lj2g3v0286970, Lj1g3v4118220.3, Lj1g3v2035070, Lj0g3v0047489, Lj5g3v0509540, Lj0g3v0167579, Lj3g3v0821520, Lj1g3v5034870, Lj1g3v2584520, Lj2g3v0766510, Lj2g3v1984330, Lj0g3v0187629, Lj0g3v0127889, Lj1g3v0112850, Lj1g3v3053660, Lj5g3v2045820,
Lj0g3v0023559, Lj0g3v0081439, Lj1g3v4192290, Lj4g3v2692350, Lj1g3v2392250, Lj5g3v2244670, Lj3g3v3689870, Lj3g3v3338600, Lj2g3v1368190, Lj6g3v0920380, Lj2g3v0661630, Lj5g3v0670580, Lj4g3v0843260, Lj0g3v0273619, Lj3g3v2691740, Lj0g3v0043459, Lj0g3v0225839, Lj3g3v0681820, Lj1g3v4516040, Lj5g3v0988460, Lj6g3v0927330, Lj0g3v0092049, Lj3g3v1982310, Lj4g3v1219420, Lj1g3v2254730,
Lj3g3v0429100, Lj6g3v1934030, Lj0g3v0215909, Lj6g3v1692400, Lj3g3v2908390, Lj2g3v2088400, Lj3g3v0428710, Lj0g3v0266659, Lj2g3v0592900, Lj0g3v0192599, Lj4g3v0620040, Lj4g3v3019480, Lj2g3v2844820, Lj0g3v0011259, Lj2g3v1659290, Lj5g3v0540110, Lj5g3v2297870, Lj0g3v0145809, Lj0g3v0272549, Lj0g3v0244519, Lj2g3v0776820, Lj4g3v1399960, Lj3g3v0684930, Lj0g3v0212309, Lj0g3v0038749,
Lj6g3v1513570, Lj0g3v0288409, Lj0g3v0161999, Lj0g3v0140649, Lj1g3v3580700, Lj0g3v0079909, Lj1g3v3102650, Lj4g3v0485680, Lj2g3v2843400, Lj5g3v0659620, Lj3g3v2317910, Lj5g3v2298250, Lj0g3v0035769, Lj1g3v4753160, Lj6g3v1692520, Lj5g3v1015080, Lj0g3v0165739, Lj0g3v0040369, Lj0g3v0280509, Lj5g3v0615340, Lj1g3v4851610, Lj0g3v0191359, Lj0g3v0046729, Lj1g3v2110440, Lj0g3v0189779,
Lj5g3v1015440, Lj3g3v1129030, Lj1g3v2292800, Lj0g3v0011299, Lj0g3v0178389, Lj6g3v1077810, Lj2g3v2256220, Lj1g3v2110450, Lj5g3v0616160, Lj3g3v0370430, Lj4g3v2023760, Lj1g3v4538950, Lj3g3v2054390, Lj3g3v3363520, Lj3g3v1541190, Lj0g3v0160469, Lj0g3v0100499, Lj1g3v4565060, Lj3g3v2983930, Lj0g3v0197729, Lj2g3v2002520, Lj1g3v4668140, Lj1g3v0270290, Lj3g3v1297210, Lj2g3v0911660,
Lj1g3v0839130, Lj2g3v0276670, Lj3g3v0681780, Lj5g3v0614630, Lj2g3v0025890, Lj0g3v0125319, Lj4g3v2313620, Lj0g3v0261519, Lj1g3v0037800, Lj1g3v1914970, Lj0g3v0035829, Lj1g3v3417770, Lj0g3v0142789, Lj0g3v0080499, Lj1g3v1527400, Lj5g3v2302620, Lj1g3v3975930, Lj0g3v0095399, Lj1g3v4528400, Lj2g3v2414740, Lj2g3v1902110, Lj0g3v0280479, Lj2g3v2314950, Lj1g3v3767240, Lj1g3v3023840,
Lj2g3v3021750, Lj3g3v0797560, Lj5g3v1671390, Lj1g3v0682850.5, Lj4g3v2618310, Lj0g3v0014469, Lj6g3v1984560, Lj0g3v0171849, Lj1g3v4139590, Lj3g3v1049010, Lj3g3v3557040, Lj6g3v0803350, Lj4g3v1303730, Lj5g3v1097030, Lj1g3v3343970, Lj0g3v0002449, Lj1g3v0037750, Lj3g3v2427540, Lj0g3v0121129, Lj5g3v0962470, Lj0g3v0279389, Lj1g3v0270420, Lj1g3v0095190, Lj0g3v0282739, Lj6g3v1088830,
Lj4g3v3114860, Lj3g3v1993830, Lj2g3v0360230, Lj0g3v0013949, Lj0g3v0076909, Lj0g3v0126229, Lj1g3v4763550, Lj3g3v2318250, Lj6g3v1879980, Lj0g3v0252579, Lj0g3v0035499, Lj5g3v1004390, Lj3g3v2693140, Lj0g3v0042229, Lj4g3v0450170, Lj4g3v0341220, Lj1g3v2124880, Lj0g3v0263569, Lj0g3v0188129, Lj4g3v2120460, Lj4g3v0147770, Lj2g3v0286820, Lj0g3v0017939, Lj0g3v0287939, Lj0g3v0148889,
Lj0g3v0244949, Lj3g3v0030690, Lj1g3v0828070, Lj0g3v0282629, Lj6g3v1333160, Lj0g3v0004969, Lj5g3v1412970, Lj3g3v0755050, Lj0g3v0099299, Lj0g3v0088929, Lj3g3v3016620, Lj1g3v4484100, Lj0g3v0229909, Lj0g3v0131109, Lj0g3v0084239, Lj4g3v1108350, Lj1g3v2611660, Lj3g3v1297200, Lj1g3v2370090, Lj0g3v0091659, Lj0g3v0269879, Lj2g3v2510030, Lj3g3v1729090, Lj2g3v2414980, Lj3g3v1876070,
Lj0g3v0141759, Lj1g3v0579460, Lj2g3v1550610, Lj6g3v1765590, Lj5g3v0433720, Lj1g3v2977100, Lj4g3v2775620, Lj5g3v2302540, Lj1g3v0013230, Lj2g3v3319060, Lj2g3v0854160, Lj5g3v0975300, Lj4g3v2820050, Lj0g3v0163439, Lj1g3v0203190, Lj3g3v1015470, Lj3g3v0428720, Lj0g3v0086759, Lj6g3v0815560, Lj0g3v0001539, Lj6g3v1776640, Lj4g3v1037610, Lj0g3v0174929, Lj2g3v0856490, Lj1g3v0948530,
Lj3g3v1114720, Lj3g3v1403860, Lj4g3v0073540, Lj5g3v0405020, Lj1g3v5060510, Lj0g3v0050309, Lj0g3v0042419, Lj4g3v1286120, Lj3g3v3188410, Lj0g3v0061649, Lj0g3v0058499, Lj4g3v2579320, Lj2g3v0620900, Lj0g3v0151749, Lj1g3v3904390, Lj4g3v0620290, Lj2g3v0694560, Lj2g3v1550300, Lj5g3v1602440, Lj4g3v2528100, Lj4g3v2819910, Lj4g3v1934510, Lj2g3v0621050, Lj0g3v0026859, Lj0g3v0112859,
Lj5g3v2302530, Lj5g3v2260750, Lj0g3v0032699, Lj0g3v0194269, Lj0g3v0177189, Lj5g3v0878270, Lj3g3v2320730, Lj1g3v3404420, Lj3g3v0428620, Lj5g3v1174390, Lj0g3v0198479, Lj1g3v2446030, Lj0g3v0015189, Lj0g3v0091689, Lj0g3v0222579, Lj1g3v3558150, Lj0g3v0204419, Lj0g3v0226869, Lj0g3v0111069, Lj4g3v1895880, Lj1g3v4752890, Lj4g3v1288460, Lj0g3v0271379, Lj0g3v0135139, Lj4g3v0685430,
Lj0g3v0272539, Lj0g3v0163839, Lj0g3v0264969, Lj0g3v0168619, Lj0g3v0149959, Lj3g3v0965910, Lj5g3v0875740, Lj5g3v0539850, Lj0g3v0186789, Lj3g3v0394870, Lj2g3v0276660, Lj0g3v0196249, Lj1g3v4763820, Lj3g3v0463510, Lj0g3v0162739, Lj3g3v2318350, Lj1g3v3964540, Lj4g3v1259150, Lj3g3v1876240, Lj0g3v0269399, Lj1g3v2862760, Lj1g3v3704980, Lj0g3v0016349, Lj0g3v0284619, Lj1g3v4565080,
Lj3g3v0381740, Lj0g3v0128359, Lj5g3v2216090, Lj1g3v3580600, Lj0g3v0102589, Lj1g3v2611670, Lj0g3v0217419, Lj5g3v2027180, Lj5g3v0868260, Lj0g3v0181099, Lj2g3v1693150, Lj5g3v0528890, Lj1g3v4834120, Lj0g3v0178039, Lj2g3v2376960, Lj0g3v0267009, Lj2g3v3109540, Lj4g3v1720860, Lj1g3v2627530, Lj4g3v2728260, Lj0g3v0069759, Lj3g3v2443250, Lj0g3v0232189, Lj2g3v1453900, Lj1g3v2095570,
Lj0g3v0235939, Lj0g3v0035519, Lj1g3v2807970, Lj0g3v0266529, Lj2g3v0136350, Lj0g3v0014899, Lj1g3v2597970, Lj4g3v1286130, Lj0g3v0254929, Lj1g3v2297560, Lj1g3v1183370, Lj0g3v0202889, Lj1g3v2581030, Lj1g3v5034920, Lj0g3v0058859, Lj3g3v1604060, Lj0g3v0072309, Lj3g3v0669130, Lj0g3v0225769, Lj0g3v0058559, Lj0g3v0078679, Lj1g3v1169720, Lj1g3v2994560, Lj0g3v0092059, Lj0g3v0180489,
Lj3g3v2210420, Lj1g3v4528460, Lj1g3v1648870, Lj5g3v0290600, Lj2g3v2414990, Lj2g3v0360240, Lj0g3v0230889, Lj0g3v0267249, Lj0g3v0234949, Lj2g3v1705470, Lj4g3v2604360, Lj1g3v2842340, Lj5g3v1999030, Lj0g3v0247899, Lj3g3v0966280, Lj0g3v0232339, Lj2g3v1729110, Lj0g3v0125829, Lj2g3v1326360, Lj2g3v0824660, Lj4g3v2573960, Lj4g3v1635580, Lj5g3v0670420, Lj0g3v0215639, Lj0g3v0235629,
Lj3g3v2719930, Lj0g3v0187399, Lj4g3v0340700, Lj3g3v2664380, Lj3g3v2984990, Lj6g3v0524080, Lj3g3v1982350, Lj0g3v0151189, Lj1g3v0426610, Lj2g3v2183280, Lj2g3v2843050, Lj6g3v0216900, Lj5g3v2027250, Lj0g3v0141159, Lj3g3v2576210, Lj2g3v1984690, Lj0g3v0214569, Lj4g3v0095170, Lj5g3v0659610, Lj0g3v0076099, Lj1g3v0128840, Lj1g3v1779040, Lj1g3v3078360, Lj3g3v0420620, Lj3g3v0129350,
Lj4g3v1539400, Lj1g3v3445320, Lj1g3v1787740, Lj0g3v0210299, Lj0g3v0157299, Lj4g3v0423190, Lj0g3v0090149, Lj6g3v1693570, Lj4g3v2692070, Lj0g3v0049269, Lj1g3v2140800, Lj1g3v1148650, Lj5g3v2183650, Lj5g3v2112150, Lj0g3v0173319, Lj0g3v0147039, Lj6g3v0519450, Lj0g3v0173339, Lj0g3v0086819, Lj6g3v0925810, Lj0g3v0096529, Lj4g3v2528110, Lj2g3v1985210, Lj0g3v0105699, Lj4g3v1572800,
Lj0g3v0176239, Lj6g3v2017500, Lj0g3v0082189, Lj4g3v2191460, Lj4g3v0912460, Lj3g3v1855630, Lj0g3v0240239, Lj0g3v0196579, Lj5g3v0526330, Lj1g3v2036400, Lj0g3v0193539, Lj5g3v1626860, Lj0g3v0041089, Lj2g3v0741960, Lj0g3v0023259, Lj2g3v0621820, Lj1g3v2267240, Lj3g3v3678750, Lj0g3v0032559, Lj0g3v0047999, Lj1g3v2983460, Lj1g3v1649060, Lj5g3v0085030, Lj0g3v0042029, Lj3g3v0755210,
Lj0g3v0217039, Lj0g3v0003429, Lj1g3v2035320, Lj0g3v0149419, Lj2g3v2001820, Lj3g3v2693390, Lj3g3v3527380, Lj0g3v0242699, Lj2g3v0632550, Lj5g3v2237620, Lj0g3v0020609, Lj0g3v0123569, Lj3g3v3752180, Lj5g3v1873090, Lj3g3v1393750, Lj0g3v0219519, Lj2g3v2001430, Lj1g3v0413590, Lj0g3v0285059, Lj5g3v0975480, Lj1g3v0426450, Lj1g3v1768950, Lj3g3v2837410, Lj0g3v0228249, Lj5g3v0670410,
Lj2g3v2001410, Lj6g3v0028870, Lj1g3v1966190, Lj3g3v0807690, Lj0g3v0093149, Lj5g3v0659890, Lj2g3v1252720, Lj4g3v0771140, Lj0g3v0126549, Lj1g3v4646620, Lj1g3v4528720, Lj1g3v3751710, Lj0g3v0201679, Lj1g3v1479310, Lj0g3v0048099, Lj4g3v0254390, Lj0g3v0248669, Lj0g3v0176759, Lj3g3v0460970, Lj3g3v0719870, Lj4g3v0450760, Lj0g3v0287259, Lj2g3v1349340, Lj4g3v1130570, Lj0g3v0235569,
Lj1g3v4931400, Lj2g3v3105880, Lj3g3v1834120, Lj1g3v4578990, Lj0g3v0038049, Lj4g3v1721950, Lj3g3v0424010, Lj1g3v0415750, Lj5g3v0706640, Lj3g3v3056830, Lj0g3v0284199, Lj0g3v0096549, Lj0g3v0098939, Lj1g3v1363250, Lj1g3v2296510, Lj0g3v0268529, Lj0g3v0102319, Lj5g3v1003370, Lj5g3v1900630, Lj0g3v0180159, Lj4g3v2618240, Lj1g3v3384560, Lj5g3v2292630, Lj0g3v0198089, Lj0g3v0069659,
Lj0g3v0243669, Lj2g3v0000040, Lj0g3v0022989, Lj3g3v1112950, Lj5g3v1131900, Lj4g3v0668010, Lj4g3v3113780, Lj4g3v0462640, Lj3g3v0787270, Lj0g3v0080739, Lj0g3v0049379, Lj5g3v1497860, Lj0g3v0193079, Lj0g3v0002439, Lj0g3v0154669, Lj1g3v2909550, Lj0g3v0017079, Lj5g3v1224660, Lj1g3v4528530, Lj0g3v0283229, Lj6g3v2056800, Lj4g3v2605840, Lj2g3v1455190, Lj0g3v0238549, Lj1g3v0672120,
Lj0g3v0056189, Lj1g3v0450140, Lj0g3v0003119, Lj2g3v3314560, Lj3g3v0463500, Lj0g3v0077079, Lj3g3v1297040, Lj5g3v0962740, Lj0g3v0150019, Lj1g3v0414620, Lj2g3v1242300, Lj4g3v1202210, Lj0g3v0079459, Lj2g3v0636210, Lj0g3v0210059, Lj6g3v0776020, Lj0g3v0174499, Lj6g3v1825290, Lj2g3v2001460, Lj1g3v4830270, Lj3g3v0429400, Lj6g3v1812050, Lj2g3v1659300, Lj4g3v0120410, Lj4g3v2963450,
Lj6g3v2043190, Lj0g3v0227039, Lj3g3v3338480, Lj1g3v1787560, Lj0g3v0253189, Lj0g3v0017789, Lj2g3v3314550, Lj0g3v0063929, Lj1g3v0244730, Lj0g3v0094719, Lj0g3v0073199, Lj3g3v3690080, Lj0g3v0131649, Lj1g3v3904380, Lj6g3v2203700, Lj0g3v0083149, Lj6g3v1392490, Lj4g3v2120340, Lj5g3v0526580, Lj0g3v0271889, Lj5g3v0278020, Lj0g3v0186249, Lj0g3v0101029, Lj3g3v1591640, Lj2g3v1989180,
Lj3g3v1393760, Lj1g3v2611560, Lj0g3v0191699, Lj3g3v0619310, Lj0g3v0045289, Lj4g3v2263920, Lj0g3v0150479.2, Lj6g3v1249620, Lj4g3v1329100, Lj3g3v3601540, Lj0g3v0083769, Lj0g3v0200259, Lj1g3v0414820, Lj0g3v0102089, Lj1g3v3902510, Lj3g3v1407490, Lj5g3v0403740, Lj3g3v1642100, Lj0g3v0007819, Lj1g3v2143340, Lj1g3v1788420, Lj0g3v0245439, Lj5g3v2060780, Lj4g3v2172780, Lj6g3v1753330,
Lj0g3v0172369, Lj1g3v3438840, Lj5g3v0706460, Lj0g3v0018929, Lj0g3v0250569, Lj0g3v0285269, Lj3g3v0612690, Lj4g3v0668170, Lj1g3v0592070, Lj2g3v1415060, Lj5g3v1498060, Lj0g3v0266019, Lj3g3v2309990, Lj0g3v0288559, Lj2g3v2659350, Lj1g3v4107190, Lj6g3v1898140, Lj0g3v0215209, Lj0g3v0135249, Lj1g3v5034930, Lj1g3v2807730, Lj0g3v0074949, Lj0g3v0100289, Lj4g3v1107550, Lj0g3v0047679,
Lj5g3v0875350, Lj5g3v2298050, Lj0g3v0255849, Lj2g3v2645140, Lj3g3v1340340, Lj4g3v1970870, Lj1g3v4691720, Lj1g3v2580630, Lj3g3v0754830, Lj1g3v4763740, Lj2g3v2183270, Lj6g3v1812140, Lj0g3v0061279, Lj2g3v1119560, Lj0g3v0158859, Lj0g3v0113059, Lj3g3v2247100, Lj0g3v0072969, Lj0g3v0095379, Lj2g3v0727380, Lj0g3v0163979, Lj1g3v4680350, Lj0g3v0042349, Lj0g3v0257839, Lj0g3v0062969,
Lj1g3v2534890, Lj0g3v0069039, Lj1g3v4865550, Lj0g3v0216419, Lj3g3v2575550.3, Lj3g3v0615880, Lj0g3v0163399, Lj0g3v0005339, Lj3g3v2691710, Lj3g3v1993810, Lj5g3v1004280, Lj0g3v0011309, Lj1g3v1091270, Lj0g3v0177709, Lj5g3v2218230, Lj2g3v0766480, Lj0g3v0102239, Lj5g3v0433700, Lj0g3v0244449, Lj3g3v3056620, Lj6g3v0435110, Lj1g3v2372400, Lj0g3v0036639, Lj2g3v0798840, Lj5g3v1976480,
Lj0g3v0070069, Lj1g3v3330310, Lj6g3v0938090, Lj4g3v0758180, Lj0g3v0146459, Lj6g3v1093340, Lj3g3v2312070, Lj4g3v1877050, Lj3g3v2838590, Lj1g3v0525420, Lj3g3v3500030, Lj0g3v0124859, Lj3g3v0755060, Lj4g3v2024020, Lj0g3v0045419, Lj0g3v0251949, Lj2g3v2412430, Lj5g3v1208030, Lj1g3v1733460, Lj0g3v0072879, Lj2g3v0632680, Lj6g3v1018370, Lj0g3v0072809, Lj3g3v1981300, Lj1g3v4931270,
Lj0g3v0192629, Lj6g3v0819020, Lj1g3v4287650, Lj0g3v0271329, Lj3g3v3006200, Lj5g3v1003570, Lj0g3v0098529, Lj5g3v0615750, Lj6g3v1038780, Lj5g3v1796820, Lj0g3v0179289, Lj1g3v1785700, Lj1g3v2559470, Lj0g3v0153659, Lj0g3v0144849, Lj3g3v1834130, Lj0g3v0197849, Lj0g3v0096819, Lj5g3v1205500, Lj5g3v1014570, Lj1g3v0050920, Lj0g3v0191819, Lj1g3v1364490, Lj0g3v0083439, Lj5g3v2045770,
Lj0g3v0092119, Lj0g3v0116769, Lj0g3v0032269, Lj1g3v3063940, Lj1g3v0037740, Lj0g3v0222669, Lj5g3v1015240, Lj6g3v0933460, Lj4g3v1335580, Lj0g3v0148929, Lj1g3v2392260, Lj0g3v0238509, Lj0g3v0111229, Lj2g3v1521950, Lj0g3v0056949, Lj0g3v0124049, Lj0g3v0228209, Lj6g3v0896540, Lj0g3v0079489, Lj3g3v3430220, Lj0g3v0248959, Lj0g3v0089929, Lj0g3v0230219, Lj2g3v0779480, Lj0g3v0147139,
Lj3g3v1393800, Lj0g3v0209469, Lj0g3v0127449, Lj5g3v0875630, Lj1g3v2611570, Lj1g3v4763810, Lj3g3v1667290, Lj0g3v0246379, Lj0g3v0040559, Lj5g3v0659900, Lj3g3v0462460, Lj0g3v0142829, Lj4g3v1897830, Lj3g3v3033220, Lj0g3v0109599, Lj1g3v2626220, Lj3g3v2693070, Lj0g3v0181329, Lj0g3v0039819, Lj2g3v1155570, Lj1g3v4730390, Lj4g3v0880280, Lj4g3v3014480, Lj0g3v0023979, Lj1g3v0203180,
Lj0g3v0114579, Lj4g3v2214830, Lj1g3v0476730, Lj5g3v1062400, Lj0g3v0179979, Lj1g3v4139600, Lj1g3v4753100, Lj1g3v4764720, Lj5g3v0612020, Lj4g3v0423170, Lj2g3v2984880, Lj1g3v1148640, Lj0g3v0237179, Lj0g3v0083099, Lj4g3v3014750, Lj0g3v0134989, Lj0g3v0198439, Lj0g3v0100669, Lj4g3v2096040, Lj4g3v2604210, Lj2g3v1277560, Lj0g3v0241339, Lj2g3v0636910, Lj3g3v2317920, Lj6g3v1653290,
Lj0g3v0235989, Lj0g3v0057979, Lj1g3v3918090, Lj4g3v2917560, Lj0g3v0093249, Lj6g3v0028730, Lj5g3v1452260, Lj4g3v3014350, Lj0g3v0181289, Lj1g3v0605030, Lj3g3v1297190, Lj1g3v4154930, Lj0g3v0130449, Lj0g3v0194469, Lj0g3v0161259, Lj6g3v1707210, Lj5g3v1412950, Lj2g3v0509090, Lj5g3v0615230, Lj5g3v2244590, Lj5g3v0391450, Lj0g3v0267139, Lj0g3v0074139, Lj4g3v0002140, Lj5g3v0855830,
Lj6g3v2274470, Lj0g3v0012359, Lj1g3v4921070, Lj2g3v3022850, Lj1g3v2580610, Lj0g3v0097169, Lj3g3v0462080, Lj3g3v2318050, Lj1g3v0385400, Lj2g3v3319030, Lj3g3v3338450, Lj1g3v4565040, Lj0g3v0130419, Lj0g3v0211999, Lj0g3v0103889, Lj0g3v0091229, Lj0g3v0007369, Lj0g3v0213529, Lj1g3v4446850, Lj1g3v2268340, Lj2g3v1058170, Lj1g3v3591750, Lj4g3v2406440, Lj2g3v1670860, Lj6g3v0870190,
Lj1g3v0605020, Lj5g3v0616240, Lj1g3v3390130, Lj3g3v1113630, Lj6g3v2287380, Lj0g3v0138429, Lj0g3v0035139, Lj4g3v0633570, Lj0g3v0250209, Lj0g3v0130459, Lj0g3v0217369, Lj0g3v0093159, Lj6g3v0413690, Lj0g3v0024799, Lj5g3v0962330, Lj0g3v0011249, Lj0g3v0229089, Lj0g3v0087379, Lj4g3v1062220, Lj0g3v0250069, Lj0g3v0086399, Lj1g3v3609560, Lj2g3v1984560, Lj0g3v0162949, Lj0g3v0163949,
Lj2g3v1757370, Lj5g3v0391170, Lj0g3v0261819, Lj4g3v0510080, Lj5g3v1117180, Lj1g3v2143380, Lj2g3v1925710, Lj6g3v0857790, Lj3g3v2318040, Lj3g3v3776610, Lj1g3v2140770, Lj2g3v2624100, Lj4g3v0877640, Lj1g3v2036340, Lj0g3v0038989, Lj0g3v0141989, Lj2g3v0782680, Lj3g3v1776220, Lj5g3v0962850.2, Lj1g3v2140810, Lj0g3v0012229, Lj3g3v2693330, Lj1g3v2536130, Lj2g3v0533510, Lj4g3v0911390,
Lj3g3v1683560, Lj6g3v1448670, Lj0g3v0273009, Lj0g3v0043509, Lj0g3v0024049, Lj0g3v0022889, Lj4g3v2289240, Lj0g3v0207689, Lj0g3v0090019, Lj0g3v0160169, Lj1g3v2625980, Lj1g3v3384740, Lj0g3v0179469, Lj0g3v0201139, Lj5g3v1129640, Lj4g3v2375040, Lj2g3v1277820, Lj0g3v0177319, Lj1g3v4730360, Lj5g3v0659590, Lj0g3v0199889, Lj0g3v0105619, Lj3g3v3511330, Lj0g3v0237779, Lj0g3v0193669,
Lj2g3v1141820, Lj1g3v3446330, Lj1g3v3023530, Lj0g3v0272959, Lj0g3v0008369, Lj3g3v3525980, Lj3g3v3097570, Lj1g3v0672350, Lj5g3v2029440, Lj0g3v0131879, Lj0g3v0281809, Lj1g3v3907770, Lj4g3v3112720, Lj0g3v0009169, Lj0g3v0104459, Lj0g3v0285789, Lj0g3v0098179, Lj5g3v1131910, Lj3g3v0290570, Lj1g3v0589850, Lj3g3v3056690, Lj1g3v2941870, Lj0g3v0219139, Lj0g3v0224529, Lj1g3v4763510,
Lj2g3v2661490, Lj2g3v2000330, Lj0g3v0129829, Lj0g3v0071809, Lj0g3v0049419, Lj0g3v0037199, Lj0g3v0112299, Lj3g3v1517440, Lj5g3v2302520, Lj0g3v0208129, Lj0g3v0017319, Lj0g3v0213409, Lj0g3v0035489, Lj4g3v2337940, Lj6g3v0898670, Lj1g3v0415540, Lj4g3v2172810, Lj1g3v3254660, Lj0g3v0134629, Lj3g3v3016630, Lj1g3v0116410, Lj1g3v1815530, Lj2g3v0677970, Lj4g3v0768580, Lj0g3v0022919,
Lj5g3v2029430, Lj1g3v0705430, Lj0g3v0106149, Lj1g3v0606250, Lj3g3v0478160, Lj0g3v0142119, Lj5g3v1722660, Lj3g3v2315310, Lj1g3v1316860, Lj2g3v0812020, Lj4g3v0496780, Lj1g3v1222350, Lj0g3v0097019, Lj4g3v1202000, Lj0g3v0045889, Lj5g3v1014750, Lj1g3v2536190, Lj5g3v0106010, Lj1g3v4998470, Lj3g3v1297300, Lj0g3v0046469, Lj3g3v3523850, Lj2g3v1014260, Lj0g3v0141319, Lj0g3v0008239,
Lj0g3v0160719, Lj2g3v1105150, Lj6g3v0574860, Lj3g3v3033190, Lj0g3v0081959, Lj1g3v0948740, Lj6g3v1689490, Lj5g3v2099730, Lj1g3v2096030, Lj0g3v0082569, Lj1g3v1931350, Lj5g3v0670030, Lj1g3v3116420, Lj5g3v1062550, Lj2g3v0808880, Lj4g3v0166220, Lj5g3v0975280, Lj5g3v1131870, Lj0g3v0095159, Lj5g3v2179890, Lj0g3v0069689, Lj1g3v3891770, Lj1g3v0416130, Lj1g3v1914950, Lj3g3v3690100,
Lj0g3v0270709, Lj1g3v4690410, Lj0g3v0265099, Lj0g3v0160449, Lj5g3v2288540, Lj1g3v3023850, Lj3g3v3033230, Lj3g3v1238840, Lj5g3v1131890, Lj6g3v0484020, Lj6g3v2080270, Lj1g3v4729000, Lj1g3v0318480, Lj4g3v0120330, Lj1g3v1779030, Lj0g3v0042459, Lj2g3v0635870, Lj0g3v0120839, Lj3g3v1011120, Lj1g3v4998370, Lj1g3v3329580, Lj0g3v0194349, Lj0g3v0284789, Lj2g3v3339730, Lj2g3v1966730,
Lj0g3v0125449, Lj4g3v0177630, Lj2g3v1550110, Lj5g3v0626960, Lj0g3v0221129, Lj0g3v0110949, Lj4g3v2253530, Lj3g3v3363540, Lj1g3v0410200, Lj5g3v1534560, Lj3g3v1339080, Lj1g3v4528350, Lj2g3v2001390, Lj1g3v0385590, Lj5g3v1004100, Lj1g3v4819940, Lj1g3v4274410, Lj5g3v1696840, Lj1g3v5020970, Lj1g3v0050940, Lj0g3v0126559, Lj5g3v1900620, Lj3g3v2949670, Lj1g3v3556870, Lj4g3v2742850,
Lj1g3v0808640, Lj1g3v1243790, Lj0g3v0120319, Lj3g3v1933100, Lj0g3v0240539, Lj0g3v0282719, Lj3g3v3261500, Lj0g3v0009179, Lj2g3v0621620, Lj2g3v1200110, Lj2g3v0743230, Lj2g3v1693180, Lj4g3v0336350, Lj0g3v0245329, Lj6g3v0869180, Lj0g3v0144449, Lj0g3v0239669, Lj0g3v0091149, Lj5g3v1575180, Lj2g3v0523400, Lj6g3v1707240, Lj1g3v3833960, Lj0g3v0021009, Lj1g3v0395890, Lj1g3v4276570,
Lj5g3v2013430, Lj1g3v3342750, Lj0g3v0015439, Lj3g3v3654520, Lj2g3v2902420, Lj1g3v0037790, Lj4g3v0244180, Lj2g3v0571560, Lj2g3v0040560, Lj0g3v0285719, Lj1g3v0411440, Lj4g3v1223620, Lj3g3v2861380, Lj0g3v0048289, Lj5g3v0276970, Lj1g3v1222340, Lj0g3v0186899, Lj0g3v0194719, Lj0g3v0258449, Lj3g3v1048920, Lj0g3v0248349, Lj0g3v0161539, Lj0g3v0159929, Lj4g3v1314990, Lj6g3v0657930,
Lj5g3v0615260, Lj0g3v0225909, Lj0g3v0159069, Lj0g3v0111499, Lj0g3v0042659, Lj0g3v0033739, Lj5g3v2099710, Lj0g3v0212289, Lj4g3v0450420, Lj5g3v0279080, Lj4g3v3071610, Lj5g3v1415300, Lj1g3v4528390, Lj0g3v0187929, Lj6g3v0927680, Lj2g3v0063990, Lj0g3v0035819, Lj1g3v1386430, Lj0g3v0136949, Lj4g3v0462670, Lj0g3v0163719, Lj0g3v0284879, Lj0g3v0155159, Lj4g3v2578200, Lj0g3v0186869,
Lj1g3v3331690, Lj0g3v0139779, Lj3g3v1061380, Lj5g3v1913740, Lj0g3v0262529, Lj0g3v0109999, Lj0g3v0001839, Lj3g3v2693420, Lj3g3v1907670, Lj1g3v2595930, Lj4g3v0149390, Lj3g3v1918720, Lj0g3v0265229, Lj6g3v0623120, Lj6g3v2207000, Lj0g3v0263209, Lj4g3v2215150, Lj1g3v0525440, Lj1g3v1515810, Lj2g3v2974850, Lj4g3v2265240, Lj4g3v0336470, Lj0g3v0250129, Lj1g3v2268330, Lj0g3v0139939,
Lj0g3v0076129, Lj0g3v0037069, Lj4g3v2020430, Lj2g3v1499250, Lj5g3v1003400, Lj0g3v0141169, Lj0g3v0032689, Lj5g3v1004290, Lj5g3v1176790, Lj3g3v2664340, Lj1g3v1686770, Lj0g3v0279959, Lj5g3v0642670, Lj3g3v2719940, Lj3g3v1953560, Lj0g3v0238029, Lj1g3v1596960, Lj6g3v0819080, Lj3g3v2236890, Lj1g3v4692890, Lj5g3v2013890, Lj2g3v3315620, Lj1g3v4382280, Lj1g3v4790880, Lj0g3v0242849,
Lj4g3v1152960, Lj4g3v0879180, Lj0g3v0057829, Lj0g3v0083729, Lj1g3v0811890, Lj1g3v2611620, Lj2g3v2314980, Lj5g3v0817580, Lj1g3v4226840, Lj1g3v0318420, Lj2g3v1013060, Lj1g3v4694330, Lj0g3v0225889, Lj3g3v3363510, Lj6g3v1008140, Lj1g3v0841440, Lj0g3v0070079, Lj2g3v0126330, Lj0g3v0254819, Lj3g3v0668960, Lj3g3v2920810, Lj5g3v1865710, Lj5g3v0035490, Lj1g3v2634050, Lj3g3v1472530,
Lj3g3v3375990, Lj0g3v0116119, Lj4g3v1539390, Lj1g3v4450500, Lj3g3v0428980, Lj4g3v0280910, Lj6g3v1559330, Lj1g3v0244510, Lj0g3v0175129, Lj0g3v0076659, Lj1g3v4753220, Lj0g3v0277669, Lj4g3v0149380, Lj0g3v0106689, Lj0g3v0243499, Lj4g3v0630860, Lj0g3v0138019, Lj2g3v1277370, Lj0g3v0068819, Lj3g3v3476800, Lj0g3v0210439, Lj5g3v0615370, Lj3g3v2576820, Lj1g3v2671430, Lj1g3v3315200,
Lj0g3v0142289, Lj3g3v1729040, Lj0g3v0209259, Lj4g3v0446750, Lj4g3v0336610, Lj1g3v3847460, Lj0g3v0035779, Lj0g3v0126899, Lj0g3v0204459, Lj4g3v0422980, Lj3g3v2985060, Lj5g3v2045470, Lj2g3v2338450, Lj1g3v1597990, Lj0g3v0063659, Lj5g3v1864550, Lj6g3v0933450, Lj2g3v2256380, Lj0g3v0276499, Lj1g3v5062430, Lj0g3v0118579, Lj4g3v0472860, Lj4g3v0877630, Lj6g3v1093580, Lj2g3v0402990,
Lj4g3v0486320, Lj0g3v0081539, Lj3g3v1665810, Lj1g3v3891860, Lj6g3v0760230, Lj1g3v3975920, Lj3g3v3453440, Lj6g3v1162870, Lj1g3v4156000, Lj1g3v1079400, Lj2g3v1986460, Lj2g3v1068660, Lj1g3v1526320, Lj2g3v0621650, Lj0g3v0251299, Lj2g3v0025860, Lj0g3v0144989, Lj1g3v1183580, Lj3g3v1294570, Lj5g3v1602340, Lj3g3v3337550, Lj3g3v2484070, Lj1g3v3978230, Lj6g3v0561830, Lj5g3v0091590,
Lj0g3v0020909, Lj0g3v0124529, Lj1g3v3021190, Lj1g3v3948100, Lj3g3v3313900, Lj1g3v0841610, Lj0g3v0190569, Lj1g3v0415790, Lj0g3v0182019, Lj0g3v0207699, Lj0g3v0208719, Lj3g3v3511390, Lj2g3v1168790, Lj6g3v0561850, Lj0g3v0276039, Lj0g3v0155509, Lj1g3v3458540, Lj0g3v0022179, Lj6g3v1018460, Lj0g3v0243119, Lj3g3v3678740, Lj0g3v0197349, Lj2g3v2586670, Lj0g3v0075219, Lj3g3v3056820,
Lj5g3v1302280, Lj0g3v0085079, Lj3g3v3314930, Lj2g3v3339330, Lj6g3v2017350, Lj4g3v0336870, Lj0g3v0272169, Lj2g3v2905070, Lj1g3v0514170, Lj4g3v1539380, Lj0g3v0248049, Lj1g3v0898730, Lj0g3v0127119, Lj6g3v2078170, Lj1g3v4741430, Lj2g3v2279580, Lj2g3v0621310, Lj0g3v0193819, Lj4g3v2313590, Lj0g3v0279559, Lj4g3v0485390, Lj4g3v0336860, Lj1g3v1290520, Lj2g3v1768560, Lj0g3v0172729,
Lj6g3v0928970, Lj0g3v0072649, Lj4g3v1893240, Lj1g3v2808100, Lj0g3v0117739, Lj3g3v2888710, Lj1g3v4752840, Lj0g3v0146469, Lj2g3v2304810, Lj6g3v0635270, Lj4g3v2618510, Lj0g3v0243239, Lj0g3v0008269, Lj0g3v0270909, Lj0g3v0225319, Lj2g3v0636170, Lj0g3v0034359, Lj4g3v0867470, Lj1g3v0984530, Lj3g3v1770630, Lj0g3v0150009, Lj5g3v1145130, Lj5g3v0878240, Lj0g3v0241229, Lj4g3v1633150,
Lj0g3v0170309, Lj0g3v0154339, Lj3g3v2388690, Lj5g3v1631060, Lj1g3v2953470, Lj6g3v2255750, Lj1g3v4717260, Lj0g3v0134539, Lj0g3v0126019, Lj3g3v0755200, Lj0g3v0218409, Lj0g3v0241439, Lj0g3v0275589, Lj0g3v0174649, Lj5g3v2046050, Lj5g3v1533320, Lj1g3v2938560, Lj2g3v0044950, Lj1g3v4920030, Lj3g3v2297650, Lj3g3v1832040, Lj0g3v0058669, Lj0g3v0277139, Lj4g3v0148810, Lj5g3v2013710,
Lj6g3v1879910, Lj3g3v0323200, Lj0g3v0132049, Lj1g3v0415730, Lj1g3v1526060, Lj1g3v2512710, Lj0g3v0217299, Lj0g3v0118409, Lj4g3v0684250, Lj0g3v0043199, Lj2g3v1338860, Lj1g3v3381160, Lj1g3v3445310, Lj2g3v0632620, Lj0g3v0105479, Lj4g3v0473420, Lj2g3v0604270, Lj0g3v0282079, Lj1g3v1030050, Lj4g3v0755920, Lj4g3v0448950, Lj0g3v0042789, Lj0g3v0236649, Lj1g3v1363190, Lj1g3v1222430,
Lj0g3v0005349, Lj1g3v3975530, Lj5g3v1207960, Lj4g3v2603590, Lj1g3v4863050, Lj5g3v2112330, Lj0g3v0268539, Lj4g3v1534970, Lj0g3v0198899, Lj0g3v0094679, Lj0g3v0124989, Lj1g3v4729180, Lj4g3v0484400, Lj3g3v3747850, Lj1g3v1585830, Lj3g3v2970750, Lj1g3v2559460, Lj6g3v0657910, Lj1g3v0053660, Lj0g3v0242539, Lj1g3v0841170, Lj3g3v2693320, Lj4g3v0985590, Lj3g3v2037560, Lj4g3v2151420,
Lj0g3v0073229, Lj3g3v0766050, Lj0g3v0160149, Lj1g3v3705000, Lj1g3v5062640, Lj1g3v4093510, Lj1g3v4667910, Lj1g3v0270400, Lj5g3v2152670, Lj2g3v2002100, Lj4g3v2141360, Lj0g3v0111269, Lj1g3v0013260, Lj2g3v2843580, Lj0g3v0071869, Lj0g3v0166359, Lj1g3v0841570, Lj0g3v0039779, Lj0g3v0003499, Lj0g3v0229149, Lj2g3v3007460, Lj3g3v0397190, Lj2g3v1255060, Lj0g3v0243799, Lj1g3v4419880,
Lj0g3v0119689, Lj0g3v0178759, Lj0g3v0187889, Lj0g3v0039769, Lj3g3v0488260, Lj6g3v1693370, Lj0g3v0123559, Lj0g3v0066489, Lj4g3v1971980, Lj2g3v2878320, Lj2g3v1984800, Lj0g3v0194859, Lj3g3v0630330, Lj1g3v0261250, Lj0g3v0283009, Lj0g3v0023269, Lj0g3v0137309, Lj6g3v0820240, Lj5g3v0471330, Lj1g3v2125940, Lj0g3v0174579, Lj2g3v1370310, Lj0g3v0160159, Lj0g3v0244299, Lj5g3v2043950,
Lj2g3v0621150, Lj0g3v0254619, Lj0g3v0007239, Lj4g3v1334710, Lj0g3v0079559, Lj3g3v0744680, Lj1g3v1479430, Lj3g3v0030660, Lj0g3v0036219, Lj2g3v0205840, Lj0g3v0092219, Lj0g3v0047859, Lj1g3v1357870, Lj4g3v0149400, Lj1g3v3074090, Lj0g3v0175769, Lj0g3v0012799, Lj3g3v0127210, Lj1g3v3116550, Lj0g3v0235249, Lj0g3v0138419, Lj2g3v1022340, Lj0g3v0038139, Lj5g3v1872990, Lj5g3v1548850,
Lj2g3v1014130, Lj6g3v2044490, Lj0g3v0216249, Lj2g3v1079560, Lj3g3v0937900, Lj0g3v0151559, Lj1g3v3740580, Lj0g3v0014319, Lj0g3v0058879, Lj0g3v0039329, Lj3g3v0424170, Lj0g3v0023469, Lj3g3v3613600, Lj2g3v2507820, Lj2g3v1200020, Lj3g3v3031050, Lj4g3v3018410, Lj1g3v4831820, Lj1g3v2126020, Lj0g3v0286349, Lj0g3v0157649, Lj1g3v3022270, Lj0g3v0223079, Lj4g3v1316300, Lj0g3v0164019,
Lj0g3v0043039, Lj6g3v0217000, Lj0g3v0150329, Lj5g3v1699350, Lj4g3v0772180, Lj3g3v2576260, Lj3g3v1011140, Lj1g3v2682510, Lj4g3v0340710, Lj6g3v0727880, Lj1g3v0841530, Lj5g3v0963140, Lj0g3v0094079, Lj0g3v0258359, Lj1g3v2326680, Lj5g3v1873080, Lj4g3v2704660, Lj5g3v1359450, Lj1g3v3022330, Lj0g3v0011269, Lj3g3v2317900, Lj0g3v0173539, Lj1g3v0037780, Lj0g3v0194839, Lj6g3v0410510,
Lj6g3v1691350, Lj0g3v0254259, Lj0g3v0080469, Lj0g3v0208639, Lj1g3v1244800, Lj0g3v0106259

Regulon: Lj1g3v0786360 targets
